Pathway: Peroxisome - Jeotgalibaca arthritidis
KEGG pathway jar04146
Organism: Jeotgalibaca arthritidis (Prokaryotes > Bacteria > Bacilli > Jeotgalibaca)
The steps and any description are KEGG's general ones. This genome's genes are matched to them by orthology.
Class: Cellular Processes > Transport and catabolism

Genes:
mvk (G7057_01420): mevalonate kinase [K00869; EC 2.7.1.36]
icd (G7057_00450): NADP-dependent isocitrate dehydrogenase [K00031; EC 1.1.1.42]
G7057_10155: superoxide dismutase [K04564; EC 1.15.1.1]
